L-histidine biosynthesis in Flavobacterium zepuense

Class: Amino-acid biosynthesis. Proteins placed by automatic annotation (unreviewed entries).

Sub-pathway: L-histidine from 5-phospho-alpha-D-ribose 1-diphosphate
Step 1 of 9: ATP phosphoribosyltransferase (EC 2.4.2.17). Genes: hisG (FMM05_01335, A0A552VAC1)
  1-(5-phospho-beta-D-ribosyl)-ATP + diphosphate = 5-phospho-alpha-D-ribose 1-diphosphate + ATP [RHEA:18473]
Step 3 of 9: phosphoribosyl-AMP cyclohydrolase (EC 3.5.4.19); phosphoribosyl-ATP diphosphatase (EC 3.6.1.31). Genes: hisI (FMM05_01370, A0A552VA08)
  1-(5-phospho-beta-D-ribosyl)-5'-AMP + H2O = 1-(5-phospho-beta-D-ribosyl)-5-[(5-phospho-beta-D-ribosylamino)methylideneamino]imidazole-4-carboxamide [RHEA:20049]
  1-(5-phospho-beta-D-ribosyl)-ATP + H2O = 1-(5-phospho-beta-D-ribosyl)-5'-AMP + diphosphate + H(+) [RHEA:22828]
Step 4 of 9: 1-(5-phosphoribosyl)-5-[(5-phosphoribosylamino)methylideneamino]imidazole-4-carboxamide isomerase (EC 5.3.1.16). Genes: hisA (FMM05_01360, A0A552VA19)
  1-(5-phospho-beta-D-ribosyl)-5-[(5-phospho-beta-D-ribosylamino)methylideneamino]imidazole-4-carboxamide = 5-[(5-phospho-1-deoxy-D-ribulos-1-ylimino)methylamino]-1-(5-phospho-beta-D-ribosyl)imidazole-4-carboxamide [RHEA:15469]
Step 5 of 9: imidazole glycerol-phosphate synthase (EC 4.3.2.10). Genes: hisF (FMM05_01365, A0A552VA14)
  5-[(5-phospho-1-deoxy-D-ribulos-1-ylimino)methylamino]-1-(5-phospho-beta-D-ribosyl)imidazole-4-carboxamide + L-glutamine = D-erythro-1-(imidazol-4-yl)glycerol 3-phosphate + 5-amino-1-(5-phospho-beta-D-ribosyl)imidazole-4-carboxamide + L-glutamate + H(+) [RHEA:24793]
Step 5 of 9: imidazole glycerol-phosphate synthase (EC 4.3.2.10); glutaminase (EC 3.5.1.2). Genes: hisH (FMM05_01355, A0A552VA18)
  5-[(5-phospho-1-deoxy-D-ribulos-1-ylimino)methylamino]-1-(5-phospho-beta-D-ribosyl)imidazole-4-carboxamide + L-glutamine = D-erythro-1-(imidazol-4-yl)glycerol 3-phosphate + 5-amino-1-(5-phospho-beta-D-ribosyl)imidazole-4-carboxamide + L-glutamate + H(+) [RHEA:24793]
  L-glutamine + H2O = L-glutamate + NH4(+) [RHEA:15889]
Step 6 of 9: imidazoleglycerol-phosphate dehydratase (EC 4.2.1.19); histidinol-phosphatase (EC 3.1.3.15). Genes: hisB (FMM05_01350, A0A552VA12)
  D-erythro-1-(imidazol-4-yl)glycerol 3-phosphate = 3-(imidazol-4-yl)-2-oxopropyl phosphate + H2O [RHEA:11040]
  L-histidinol phosphate + H2O = L-histidinol + phosphate [RHEA:14465]
Step 7 of 9: histidinol-phosphate transaminase (EC 2.6.1.9). Genes: hisC (FMM05_01345, A0A552VA13)
  L-histidinol phosphate + 2-oxoglutarate = 3-(imidazol-4-yl)-2-oxopropyl phosphate + L-glutamate [RHEA:23744]
Step 9 of 9: histidinol dehydrogenase (EC 1.1.1.23). Genes: hisD (FMM05_01340, A0A552VA06)
  L-histidinol + 2 NAD(+) + H2O = L-histidine + 2 NADH + 3 H(+) [RHEA:20641]
